# Acarbose and validamycin biosynthesis - Sphaerochaeta globosa
KEGG pathway sbu00525
Organism: Sphaerochaeta globosa (Prokaryotes > Bacteria > Spirochaetota > Sphaerochaeta)
Genes are placed on KEGG's reference pathway by orthology. The organism may not use every step.
Class: Metabolism > Biosynthesis of other secondary metabolites

Reactions:
D-Glucose 1-phosphate => dTDP-glucose. dTTP + D-Glucose 1-phosphate <=> Diphosphate + dTDP-glucose (R02328, EC 2.7.7.24). Catalysed by glucose-1-phosphate thymidylyltransferase: SpiBuddy_0383, SpiBuddy_0386.
dTDP-glucose => dTDP-4-oxo-6-deoxy-D-glucose. dTDP-glucose <=> dTDP-4-oxo-6-deoxy-D-glucose + H2O (R06513, EC 4.2.1.46). Catalysed by dTDP-glucose 4,6-dehydratase: SpiBuddy_0381, SpiBuddy_0388.

Compounds on the reference map, across all species:
D-Glucose 1-phosphate; dTDP-glucose; dTDP-4-amino-4,6-dideoxy-D-glucose; Acarbose; dTDP-4-oxo-6-deoxy-D-glucose; Validamycin A; 2-epi-5-epi-Valiolone; 2-epi-5-epi-Valiolone 7-phosphate; 5-epi-Valiolone 7-phosphate; 5-epi-Valiolone; 2-Keto-5-epi-valiolone; Valienone; Valienone 7-phosphate; Salbostatin; Cetoniacytone A; Validoxylamine A; alpha-D-Sedoheptulopyranose 7-phosphate; Acarbose 7IV-phosphate; 5-epi-Valiolol 7-phosphate; 1-epi-Valienol 7-phosphate; 1,7-Diphospho-1-epi-valienol; NDP-1-epi-valienol 7-phosphate; dTDP-acarviose-7-phosphate; 1-epi-Valienol 1-phosphate; NDP-1-epi-valienol; Salbostatin 6'-phosphate; Validamine 7-phosphate; Validone 7-phosphate; Validoxylamine A 7'-phosphate; 2-Amino-5-epi-valiolone; 2-Aminovalienone; Cetoniacytone B; Validamycin B; Valienol 1-phosphate; GDP-valienol; Valienol 7-phosphate

Related pathways:
Pentose phosphate pathway; Amino sugar and nucleotide sugar metabolism
